Organism: Anas platyrhynchos. Proteins placed by automatic annotation (unreviewed entries).

Member: prostaglandin-E synthase (EC 5.3.99.3). Genes: Anapl_04335 (R0LFF0)
  prostaglandin H2 = prostaglandin E2 [RHEA:12893]
  prostaglandin H2 = (12S)-hydroxy-(5Z,8E,10E)-heptadecatrienoate + malonaldehyde [RHEA:48644]
Member. Genes: Anapl_16693 (R0K408)
  (9Z,12Z)-octadecadienoate + AH2 + O2 = (13S)-hydroxy-(9Z,11E)-octadecadienoate + A + H2O [RHEA:75451]
  (9Z,12Z)-octadecadienoate + AH2 + O2 = (13R)-hydroxy-(9Z,11E)-octadecadienoate + A + H2O [RHEA:75455]
  (9Z,12Z)-octadecadienoate + AH2 + O2 = (9S)-hydroxy-(10E,12Z)-octadecadienoate + A + H2O [RHEA:75459]
  (9Z,12Z)-octadecadienoate + AH2 + O2 = (9R)-hydroxy-(10E,12Z)-octadecadienoate + A + H2O [RHEA:75447]

Pathway: prostaglandin biosynthesis (lipid metabolism) in Anas platyrhynchos.
